A KEGG organism pathway
Organism: Gossypium raimondii (Eukaryotes > Plants > Eudicots > Mallow family)
Derived from the reference map by orthology, which does not show that the pathway is active here.

Reaction sequence 1
1. D-Mannose => D-Mannose 6-phosphate. ATP + D-Mannose <=> ADP + D-Mannose 6-phosphate (R01326, EC 2.7.1.1). Catalysed by hexokinase: 105774979, 105782289, 105772824, 105772876, 105783629, 105771256, 105799063, 105802248.
2. D-Mannose 6-phosphate <=> D-Mannose 1-phosphate (R01818, EC 5.4.2.8). Catalysed by phosphomannomutase: 105791590, 105763839.
3. D-Mannose 1-phosphate => GDP-mannose. GTP + D-Mannose 1-phosphate <=> Diphosphate + GDP-mannose (R00885, EC 2.7.7.13). Catalysed by mannose-1-phosphate guanylyltransferase: 105787478, 105768396, 105780109, 105777133.

Reaction sequence 2
1. GDP-mannose => GDP-4-dehydro-6-deoxy-D-mannose. GDP-mannose <=> GDP-4-dehydro-6-deoxy-D-mannose + H2O (R00888, EC 4.2.1.47). Catalysed by GDPmannose 4,6-dehydratase: 105803728, 105763224.
2. GDP-4-dehydro-6-deoxy-D-mannose => GDP-L-fucose. GDP-L-fucose + NADP+ <=> GDP-4-dehydro-6-deoxy-D-mannose + NADPH + H+ (R05692, EC 1.1.1.271). Catalysed by GDP-L-fucose synthase: 105769730.

Further reactions
  D-Fructose 6-phosphate <=> D-Mannose 6-phosphate. D-Mannose 6-phosphate <=> D-Fructose 6-phosphate (R00772, EC 5.3.1.8). Catalysed by mannose-6-phosphate isomerase: 105803586, 105763139.
  D-Fructose => D-Fructose 6-phosphate. ATP + D-Fructose <=> ADP + D-Fructose 6-phosphate (R00760, EC 2.7.1.1, 2.7.1.4). Catalysed by hexokinase: 105774979, 105782289, 105772824, 105772876, 105783629, 105771256, 105799063, 105802248; fructokinase: 105789107, 105804826, 105765586, 105776611, 105800106, 105800437.
  D-Fructose 6-phosphate => D-Fructose 1,6-bisphosphate. ATP + D-Fructose 6-phosphate <=> ADP + D-Fructose 1,6-bisphosphate (R00756, EC 2.7.1.11). Catalysed by 6-phosphofructokinase 1: 105785371, 105761110, 105787828, 105789522, 105773468, 105783109, 105769427, 105773620, 105769815.
  D-Fructose 1,6-bisphosphate => D-Fructose 6-phosphate. D-Fructose 1,6-bisphosphate + H2O <=> D-Fructose 6-phosphate + Orthophosphate (R00762, EC 3.1.3.11). Catalysed by fructose-1,6-bisphosphatase I: 105777419, 105778912, 105780332, 105761848, 105762738.
  D-Fructose 6-phosphate <=> D-Fructose 1,6-bisphosphate. Diphosphate + D-Fructose 6-phosphate <=> Orthophosphate + D-Fructose 1,6-bisphosphate (R00764, EC 2.7.1.90). Catalysed by diphosphate-dependent phosphofructokinase: 105793868, 105773247, 105777032, 105803460.
  D-Fructose 1,6-bisphosphate <=> D-Glyceraldehyde 3-phosphate. D-Fructose 1,6-bisphosphate <=> Glycerone phosphate + D-Glyceraldehyde 3-phosphate (R01068, EC 4.1.2.13). Catalysed by fructose-bisphosphate aldolase, class I: 105786361, 105766089, 105766717, 105766718, 105782230, 105782457, 105763236, 128031851.
  D-Glyceraldehyde 3-phosphate <=> Glycerone phosphate (R01015, EC 5.3.1.1). Catalysed by triosephosphate isomerase (TIM): 105785872, 105788818, 105777568, 105779606, 105767425.
  beta-D-Fructose 2,6-bisphosphate => D-Fructose 6-phosphate. beta-D-Fructose 2,6-bisphosphate + H2O <=> D-Fructose 6-phosphate + Orthophosphate (R00763, EC 3.1.3.46). Catalysed by 6-phosphofructo-2-kinase / fructose-2,6-biphosphatase 3: 105789005.
  D-Fructose 1-phosphate <=> Glycerone phosphate + D-Glyceraldehyde (R02568, EC 4.1.2.13). Catalysed by fructose-bisphosphate aldolase, class I: 105786361, 105766089, 105766717, 105766718, 105782230, 105782457, 105763236, 128031851.
  beta-D-Fructose 2,6-bisphosphate => beta-D-Fructose 6-phosphate. beta-D-Fructose 2,6-bisphosphate + H2O <=> beta-D-Fructose 6-phosphate + Orthophosphate (R02731, EC 3.1.3.46). Catalysed by 6-phosphofructo-2-kinase / fructose-2,6-biphosphatase 3: 105789005.
  1,4-beta-D-Mannan => D-Mannose. 1,4-beta-D-Mannan + (n-1) H2O <=> n D-Mannose (R01332, EC 3.2.1.78). Catalysed by mannan endo-1,4-beta-mannosidase: 105794866, 105793925, 105783550, 105777877, 105771703, 105769055, 105803784, 105802915, 105762165.
  ADP-mannose => D-Mannose 1-phosphate. ADP-mannose + H2O <=> AMP + D-Mannose 1-phosphate (R02677, EC 3.6.1.21). Catalysed by ADP-sugar diphosphatase: 105800250.
  D-Sorbitol <=> D-Fructose. D-Sorbitol + NAD+ <=> D-Fructose + NADH + H+ (R00875, EC 1.1.1.14). Catalysed by L-iditol 2-dehydrogenase: 105765579, 105765580, 105798495.
  alpha-D-Glucose <=> D-Fructose (R00878, EC 5.3.1.5). Catalysed by xylose isomerase: 105772140, 105770482.

Compounds on the reference map, across all species
D-Fructose 6-phosphate; D-Fructose; GDP-mannose; Glycerone phosphate; D-Glyceraldehyde 3-phosphate; D-Mannose; (S)-Lactate; L-Sorbose; alpha-D-Glucose; D-Mannose 6-phosphate; GDP-L-fucose; D-Fructose 1,6-bisphosphate; Mannitol; (S)-Lactaldehyde; Mannan; L-Rhamnose; D-Glyceraldehyde; D-Mannose 1-phosphate; D-Mannitol 1-phosphate; beta-D-Fructose 2,6-bisphosphate; D-Sorbitol; L-Rhamnulose; GDP-D-mannuronate; L-Fucose; D-Fructose 1-phosphate; Sorbitol 6-phosphate; L-Fuculose 1-phosphate; L-Rhamnulose 1-phosphate; GDP-4-dehydro-6-deoxy-D-mannose; Fructan; D-Allose; L-Fuconate; L-Fuculose; (Alginate)n; L-Rhamnonate; L-Rhamnofuranose; 1,4-beta-D-Mannan; Sorbose 1-phosphate; D-Allose 6-phosphate; GDP-6-deoxy-D-talose; L-Fucose 1-phosphate; L-Rhamnono-1,4-lactone; GDP-6-deoxy-D-mannose; beta-D-Fructose 2-phosphate; 2-Dehydro-3-deoxy-L-fuconate; 2-Dehydro-3-deoxy-L-rhamnonate; (beta-D-Mannuronate)n; Oligouronide with 4-deoxy-alpha-L-erythro-hex-4-enopyranuronosyl group; ADP-mannose; 2-(alpha-D-Mannosyl)-3-phosphoglycerate; 2-O-(alpha-D-Mannosyl)-D-glycerate; L-Fucono-1,5-lactone; D-Allulose 6-phosphate; 2,4-Diketo-3-deoxy-L-fuconate; beta-L-Fucopyranose

This pathway is Fructose and mannose metabolism - Gossypium raimondii.
KEGG pathway gra00051
Class: Metabolism > Carbohydrate metabolism

Modules complete in this genome
  Ascorbate biosynthesis, plants, fructose-6P => ascorbate (M00114)
  GDP-L-Fuc biosynthesis, GDP-Man => GDP-L-Fuc (M01016)
  GDP-Man biosynthesis, Man => GDP-Man (M01015)
  GDP-Man biosynthesis, Fru-6P => GDP-Man (M01000)

Related pathways
  Glycolysis / Gluconeogenesis; Galactose metabolism; Ascorbate and aldarate metabolism; N-Glycan biosynthesis; Amino sugar and nucleotide sugar metabolism; Pyruvate metabolism
